Glycerolipid metabolism - Paraburkholderia fungorum
KEGG pathway bfn00561
Organism: Paraburkholderia fungorum (Prokaryotes > Bacteria > Betaproteobacteria > Paraburkholderia)
Derived from the reference map by orthology, which does not show that the pathway is active here.
Class: Metabolism > Lipid metabolism

Acylglycerol degradation (module M00098, complete in this genome):
Step 1: Triacylglycerol => 1,2-Diacyl-sn-glycerol. Triacylglycerol + H2O <=> 1,2-Diacyl-sn-glycerol + Fatty acid (R02250, EC 3.1.1.3). Catalysed by triacylglycerol lipase: lip (OI25_4106).
Step 2: 1,2-Diacyl-sn-glycerol => 1-Acylglycerol. 1,2-Diacyl-sn-glycerol + H2O <=> 1-Acylglycerol + Fatty acid (R02687, EC 3.1.1.3). Catalysed by triacylglycerol lipase: lip.
Step 3: 1-Acylglycerol => Glycerol. 1-Acylglycerol + H2O <=> Glycerol + Fatty acid (R01351, EC 3.1.1.23). Catalysed by acylglycerol lipase: OI25_2431.

Further reactions:
1-Acyl-sn-glycerol 3-phosphate => Phosphatidate. Phosphatidate + CoA <=> 1-Acyl-sn-glycerol 3-phosphate + Acyl-CoA (R02241, EC 2.3.1.51). Catalysed by 1-acyl-sn-glycerol-3-phosphate acyltransferase: OI25_1019, OI25_841.
Glycerol => sn-Glycerol 3-phosphate. ATP + Glycerol <=> ADP + sn-Glycerol 3-phosphate (R00847, EC 2.7.1.30). Catalysed by glycerol kinase: glpK (OI25_2091), OI25_6221.
Acyl phosphate + sn-Glycerol 3-phosphate => 1-Acyl-sn-glycerol 3-phosphate. Acyl phosphate + sn-Glycerol 3-phosphate <=> 1-Acyl-sn-glycerol 3-phosphate + Orthophosphate (R12241, EC 2.3.1.275). Catalysed by acyl phosphate:glycerol-3-phosphate acyltransferase: plsY (OI25_2213).
1,2-Diacyl-sn-glycerol => Phosphatidate. ATP + 1,2-Diacyl-sn-glycerol <=> ADP + Phosphatidate (R02240, EC 2.7.1.107). Catalysed by diacylglycerol kinase (ATP): OI25_456.
1,2-Diacyl-sn-glycerol => 1,2-Diacyl-3-alpha-D-glucosyl-sn-glycerol. UDP-glucose + 1,2-Diacyl-sn-glycerol <=> UDP + 1,2-Diacyl-3-alpha-D-glucosyl-sn-glycerol (R10850, EC 2.4.1.337). Catalysed by 1,2-diacylglycerol 3-alpha-glucosyltransferase/glucuronosyltransferase: OI25_455.
D-Glyceraldehyde <=> D-Glycerate. D-Glyceraldehyde + NAD+ + H2O <=> D-Glycerate + NADH + H+ (R01752, EC 1.2.1.3). Catalysed by aldehyde dehydrogenase (NAD+): OI25_126, OI25_215, OI25_4473, OI25_4566, OI25_4758, OI25_5053, OI25_657, OI25_7349.
D-Glycerate => 2-Phospho-D-glycerate. D-Glycerate + ATP <=> 2-Phospho-D-glycerate + ADP (R08572, EC 2.7.1.165). Catalysed by glycerate 2-kinase: OI25_3458.
Glycerol <=> D-Glyceraldehyde. Glycerol + NADP+ <=> D-Glyceraldehyde + NADPH + H+ (R01041, EC 1.1.1.2). Catalysed by alcohol dehydrogenase (NADP+): OI25_4156.
Acyl-[acyl-carrier protein] => Acyl phosphate. Acyl-[acyl-carrier protein] + Orthophosphate <=> Acyl phosphate + Acyl-carrier protein (R12240, EC 2.3.1.274). Catalysed by phosphate acyltransferase: plsX (OI25_2508).

Compounds on the reference map, across all species:
UDP-glucose; Acyl-CoA; sn-Glycerol 3-phosphate; D-Glucose 1-phosphate; Glycerone phosphate; Glycerol; Fatty acid; Acyl-[acyl-carrier protein]; Glycerone; 3-Phospho-D-glycerate; D-Glycerate; Phosphatidate; Triacylglycerol; D-Glyceraldehyde; 2-Phospho-D-glycerate; 1,2-Diacyl-sn-glycerol; 1-Acyl-sn-glycerol 3-phosphate; 3-Hydroxypropanal; 1-Acylglycerol; Acyl phosphate; Propane-1,3-diol; 1,2-Diacyl-3-beta-D-galactosyl-sn-glycerol; 3-D-Glucosyl-1,2-diacylglycerol; 2-Acyl-3-O-(beta-D-galactosyl)-sn-glycerol; 1,2-Diacyl-3-[3-(alpha-D-N-acetylneuraminyl)-beta-D-galactosyl]-sn-glycerol; 3-beta-D-Galactosyl-sn-glycerol; Digalactosyl-diacylglycerol; Acyl1-monogalactosyl-diacylglycerol; Diglucosyldiacylglycerol; Glycerophosphoglycoglycerolipid; Lipoteichoic acid; 1,2-Diacyl-3-alpha-D-glucosyl-sn-glycerol; alpha-Kojibiosyldiacylglycerol; UDP-6-sulfoquinovose; Sulfoquinovosyldiacylglycerol; Glycerophosphoglycoglycerolipid; Lipoteichoic acid; 1,2-Diacyl-3-O-[beta-D-galactosyl-(1->6)-beta-D-galactosyl]-sn-glycerol

Modules complete in this genome:
Acylglycerol degradation (M00098)

Related pathways:
Glycolysis / Gluconeogenesis; Fatty acid degradation; Glycerophospholipid metabolism
